Organism: Celeribacter marinus. Proteins placed by automatic annotation (unreviewed entries).

Other members. Genes: acpP (IMCC12053_2125, A0A0P0ABD9)

Pathway: KDO(2)-lipid A biosynthesis (glycolipid biosynthesis) in Celeribacter marinus.
